Organism: Mycobacterium tuberculosis CDC1551. Proteins placed by automatic annotation (unreviewed entries).

Member: assimilatory sulfite reductase (ferredoxin) (EC 1.8.7.1). Genes: nirB (MT0266, Q8VKP5)
  hydrogen sulfide + 6 oxidized [2Fe-2S]-[ferredoxin] + 3 H2O = sulfite + 6 reduced [2Fe-2S]-[ferredoxin] + 7 H(+) [RHEA:23132]

Pathway: nitrate reduction (assimilation) (nitrogen metabolism) in Mycobacterium tuberculosis CDC1551.
